Organism: Noviherbaspirillum sedimenti. Proteins placed by automatic annotation (unreviewed entries).

Sub-pathway: pyridoxine 5'-phosphate from D-erythrose 4-phosphate
Step 3 of 5: phosphoserine transaminase (EC 2.6.1.52). Genes: serC (D3878_22575, A0A3A3GB66)
  O-phospho-L-serine + 2-oxoglutarate = 3-phosphooxypyruvate + L-glutamate [RHEA:14329]
  4-(phosphooxy)-L-threonine + 2-oxoglutarate = (R)-3-hydroxy-2-oxo-4-phosphooxybutanoate + L-glutamate [RHEA:16573]
Step 4 of 5: 4-hydroxythreonine-4-phosphate dehydrogenase (EC 1.1.1.262). Genes: pdxA (D3878_11620, A0A3A3GIP1)
  4-(phosphooxy)-L-threonine + NAD(+) = 3-amino-2-oxopropyl phosphate + CO2 + NADH [RHEA:32275]
Step 5 of 5: pyridoxine 5'-phosphate synthase (EC 2.6.99.2). Genes: pdxJ (D3878_07140, A0A3A3G0D3)
  3-amino-2-oxopropyl phosphate + 1-deoxy-D-xylulose 5-phosphate = pyridoxine 5'-phosphate + phosphate + 2 H2O + H(+) [RHEA:15265]

Pathway: pyridoxine 5'-phosphate biosynthesis (cofactor biosynthesis) in Noviherbaspirillum sedimenti.
